A KEGG organism pathway
Organism: Fretibacter rubidus (Prokaryotes > Bacteria > Alphaproteobacteria > Fretibacter)
Genes are placed on KEGG's reference pathway by orthology. The organism may not use every step.
Only part of this genome's gene assignments is listed here.

[Reactions]
- D-Xylulose <=> D-Xylulose 5-phosphate. ATP + D-Xylulose <=> ADP + D-Xylulose 5-phosphate (R01639, EC 2.7.1.17). Catalysed by xylulokinase: xylB (AB6B37_11440).
- D-Glucose 1-phosphate => UDP-glucose. UTP + D-Glucose 1-phosphate <=> Diphosphate + UDP-glucose (R00289, EC 2.7.7.9). Catalysed by UTP--glucose-1-phosphate uridylyltransferase: galU (AB6B37_01790).
- D-Glucuronate <=> D-Fructuronate (R01482, EC 5.3.1.12). Catalysed by glucuronate isomerase: uxaC (AB6B37_15610).
- D-Mannonate <=> 2-Dehydro-3-deoxy-D-gluconate. D-Mannonate <=> 2-Dehydro-3-deoxy-D-gluconate + H2O (R05606, EC 4.2.1.8). Catalysed by mannonate dehydratase: manD (AB6B37_15040), manD (AB6B37_15620).
- D-Galacturonate <=> D-Tagaturonate (R01983, EC 5.3.1.12). Catalysed by glucuronate isomerase: uxaC.
- L-Xylulose <=> L-Lyxose (R01906, EC 5.3.1.-). Catalysed by L-rhamnose isomerase / sugar isomerase: rhaI (AB6B37_03840).
- D-Xylose <=> D-Xylulose (R01432, EC 5.3.1.5). Catalysed by xylose isomerase: xylA (AB6B37_11445).
- 2-Dehydro-3-deoxy-D-gluconate <=> (4S)-4,6-Dihydroxy-2,5-dioxohexanoate. 2-Dehydro-3-deoxy-D-gluconate + NAD+ <=> (4S)-4,6-Dihydroxy-2,5-dioxohexanoate + NADH + H+ (R01542, EC 1.1.1.127). Catalysed by 2-dehydro-3-deoxy-D-gluconate 5-dehydrogenase: kduD (AB6B37_03770), kduD (AB6B37_15600).
- D-Ribulose 5-phosphate <=> D-Xylulose 5-phosphate (R01529, EC 5.1.3.1). Catalysed by ribulose-phosphate 3-epimerase: rpe (AB6B37_15385).

The pathway described above: Pentose and glucuronate interconversions - Fretibacter rubidus
KEGG pathway frb00040
Class: Metabolism > Carbohydrate metabolism
